# Cell wall organisation > cell wall hydroxycinnamic acids

Organism: Setaria italica
Source: MapMan bin assignment (PLAZA 5.0)

Cell wall organisation > cell wall hydroxycinnamic acids > hydroxycinnamaldehyde dehydrogenase (3):
Seita.4G227800, Seita.5G210200, Seita.5G210300

Identifier: 21.5
Parent bin: Cell wall organisation
Child terms with annotated genes: Cell wall organisation > cell wall hydroxycinnamic acids > hydroxycinnamaldehyde dehydrogenase (3)
